Organism: Vaccinium macrocarpon
Source: MapMan bin assignment (PLAZA 5.0)

Genes assigned to this bin (1):
- vmacro12820

MapMan bin: RNA processing > organelle machinery > ribonuclease activities > endoribonuclease (MNU)
Identifier: 16.11.1.7
Parent bin: RNA processing > organelle machinery > ribonuclease activities
